2-deoxy-D-ribose 1-phosphate degradation in Trichinella spiralis

Class: Carbohydrate degradation. Proteins placed by automatic annotation (unreviewed entries).

Sub-pathway: D-glyceraldehyde 3-phosphate and acetaldehyde from 2-deoxy-alpha-D-ribose 1-phosphate
Step 2 of 2: deoxyribose-phosphate aldolase (EC 4.1.2.4). Genes: Dera (T01_14743, A0A0V1ARB5)
  2-deoxy-D-ribose 5-phosphate = D-glyceraldehyde 3-phosphate + acetaldehyde [RHEA:12821]
